Hypericibacter-adhaerens (paromita98/RECONSTRUCTION-OF-GENOME-SCALE-METABOLIC-MODEL): adenine and adenosine salvage I
Organism: Hypericibacter adhaerens
15 reactions and 2 genes.

1. Adenosine:phosphate alpha-D-ribosyltransferase, EC 2.4.2.1
   Phosphate + Adenosine <=> Adenine + Ribose 1-phosphate  (cytosol)

2. AMP:diphosphate phospho-D-ribosyltransferase, EC 2.4.2.7
   Adenine + PRPP => PPi + H+ + AMP  (cytosol)
   Genes: NZ_CP042582_1_1459428_1458922

3. Deoxyadenosine:orthophosphate ribosyltransferase, EC 2.4.2.1
   Phosphate + Deoxyadenosine <=> Adenine + deoxyribose-1-phosphate  (cytosol)

4. Deoxyguanosine:orthophosphate ribosyltransferase, EC 2.4.2.1
   Phosphate + Deoxyguanosine <=> Guanine + deoxyribose-1-phosphate  (cytosol)

5. GMP:diphosphate 5-phospho-alpha-D-ribosyltransferase, EC 2.4.2.7
   PRPP + Guanine => PPi + H+ + GMP  (cytosol)
   Genes: NZ_CP042582_1_1459428_1458922 or NZ_CP042582_1_596124_595678

6. guanosine:phosphate alpha-D-ribosyltransferase, EC 2.4.2.1
   Phosphate + Guanosine <=> Ribose 1-phosphate + Guanine  (cytosol)

7. inosine:phosphate alpha-D-ribosyltransferase, EC 2.4.2.1
   Phosphate + Inosine <=> Ribose 1-phosphate + HYXN  (cytosol)

8. Deoxyinosine:orthophosphate ribosyltransferase, EC 2.4.2.1
   Phosphate + Deoxyinosine <=> HYXN + deoxyribose-1-phosphate  (cytosol)

9. deoxyuridine:orthophosphate 2-deoxy-D-ribosyltransferase, EC 2.4.2.1
   Phosphate + Deoxyuridine <=> Uracil + deoxyribose-1-phosphate  (cytosol)

10. purine-nucleoside:phosphate ribosyltransferase, EC 2.4.2.1
   Phosphate + Nebularine <=> Ribose 1-phosphate + Purine  (cytosol)

11. N-Ribosylnicotinamide:orthophosphate ribosyltransferase, EC 2.4.2.1
   Phosphate + N-Ribosylnicotinamide => H+ + Nicotinamide + Ribose 1-phosphate  (cytosol)

12. Nicotinate D-ribonucleoside:orthophosphate ribosyltransferase, EC 2.4.2.1
   Phosphate + Nicotinate D-ribonucleoside => H+ + Ribose 1-phosphate + Niacin  (cytosol)

13. Xanthosine:orthophosphate ribosyltransferase, EC 2.4.2.1
   Phosphate + Xanthosine => Ribose 1-phosphate + XAN  (cytosol)

14. 1-(5'-Phosphoribosyl)-5-amino-4-imidazolecarboxamide:pyrophosphate phosphoribosyltransferase, EC 2.4.2.7
   PRPP + 5-Amino-4-imidazolecarboxyamide => PPi + H+ + AICAR  (cytosol)
   Genes: NZ_CP042582_1_1459428_1458922

15. adenine phosphoribosyltransferase, EC 2.4.2.7
   PPi + H+ + AICAR <=> PRPP + C04051  (cytosol)
   Genes: NZ_CP042582_1_1459428_1458922

Genes: NZ_CP042582_1_1459428_1458922, NZ_CP042582_1_596124_595678